Pathway: Pyrimidine metabolism - Parolsenella catena
KEGG pathway pcat00240
Organism: Parolsenella catena (Prokaryotes > Bacteria > Actinomycetota > Parolsenella)
The steps and any description are KEGG's general ones. This genome's genes are matched to them by orthology.
Class: Metabolism > Nucleotide metabolism

[De novo pyrimidine biosynthesis, glutamine (+ PRPP) => UMP (module M00051, partly present)]
1) L-Glutamine => Carbamoyl phosphate. 2 ATP + L-Glutamine + HCO3- + H2O <=> 2 ADP + Orthophosphate + L-Glutamate + Carbamoyl phosphate (R00575, EC 6.3.5.5). Catalysed by carbamoyl-phosphate synthase large subunit: carB (Pcatena_05620); carbamoyl-phosphate synthase small subunit: carA (Pcatena_05610).
2) Carbamoyl phosphate => N-Carbamoyl-L-aspartate. Carbamoyl phosphate + L-Aspartate <=> Orthophosphate + N-Carbamoyl-L-aspartate (R01397, EC 2.1.3.2). Catalysed by aspartate carbamoyltransferase catalytic subunit: pyrB (Pcatena_07350).
3) N-Carbamoyl-L-aspartate <=> (S)-Dihydroorotate. (S)-Dihydroorotate + H2O <=> N-Carbamoyl-L-aspartate (R01993, EC 3.5.2.3). Catalysed by dihydroorotase: pyrC_1 (Pcatena_07360).
4) (S)-Dihydroorotate <=> Orotate. (S)-Dihydroorotate + NAD+ <=> Orotate + H+ + NADH (R01869, EC 1.3.1.14). Catalysed by dihydroorotate dehydrogenase electron transfer subunit: ubiB_3 (Pcatena_07370); dihydroorotate dehydrogenase (NAD+) catalytic subunit: pyrD (Pcatena_07380).
5) Orotate + 5-Phospho-alpha-D-ribose 1-diphosphate <=> Orotidine 5'-phosphate. Orotidine 5'-phosphate + Diphosphate <=> Orotate + 5-Phospho-alpha-D-ribose 1-diphosphate (R01870, EC 2.4.2.10). Catalysed by orotate phosphoribosyltransferase: pyrE (Pcatena_11930).
6) Orotidine 5'-phosphate => UMP. Orotidine 5'-phosphate <=> UMP + CO2 (R00965, EC 4.1.1.23). Catalysed by orotidine-5'-phosphate decarboxylase: pyrF (Pcatena_07390).

[Pyrimidine ribonucleotide biosynthesis, UMP => UDP/UTP,CDP/CTP (module M00052, partly present)]
1) UMP <=> UDP. ATP + UMP <=> ADP + UDP (R00158, EC 2.7.4.22). Catalysed by uridylate kinase: pyrH (Pcatena_08250).
2) UDP <=> UTP. Reaction R00156. No gene is listed for this step.
3) UTP => CTP. ATP + UTP + Ammonia <=> ADP + Orthophosphate + CTP (R00571, EC 6.3.4.2). Catalysed by CTP synthase: pyrG (Pcatena_06270). Alternatively: ATP + UTP + L-Glutamine + H2O <=> ADP + Orthophosphate + CTP + L-Glutamate (R00573, EC 6.3.4.2). Catalysed by CTP synthase: pyrG.
4) CTP <=> CDP. Reaction R00570. No gene is listed for this step.

[Pyrimidine deoxyribonucleotide biosynthesis, UDP => dTTP (module M00938, partly present)]
1) UDP => dUDP. Reaction R02018. No gene is listed for this step.
2) dUDP <=> dUTP. Reaction R02331. No gene is listed for this step.
3) dUTP => dUMP. dUTP + H2O <=> dUMP + Diphosphate (R02100, EC 3.6.1.23). Catalysed by dUTP diphosphatase: dut (Pcatena_07830).
4) dUMP => dTMP. dUMP + 5,10-Methylenetetrahydrofolate <=> Dihydrofolate + dTMP (R02101, EC 2.1.1.45). Catalysed by thymidylate synthase: thyA (Pcatena_09670).
5) dTMP => dTDP. ATP + dTMP <=> ADP + dTDP (R02094, EC 2.7.4.9). Catalysed by dTMP kinase: tmk (Pcatena_13030).
6) dTDP <=> dTTP. Reaction R02093. No gene is listed for this step.

[Further reactions]
  5,6-Dihydrouracil <=> 3-Ureidopropionate. 5,6-Dihydrouracil + H2O <=> 3-Ureidopropionate (R02269, EC 3.5.2.2). Catalysed by dihydropyrimidinase: pyrC_2 (Pcatena_09740).
  (R)-5,6-Dihydrothymine <=> (R)-3-Ureidoisobutyrate. (R)-5,6-Dihydrothymine + H2O <=> (R)-3-Ureidoisobutyrate (R03055, EC 3.5.2.2). Catalysed by dihydropyrimidinase: pyrC_2.
  Uracil => UMP. UMP + Diphosphate <=> Uracil + 5-Phospho-alpha-D-ribose 1-diphosphate (R00966, EC 2.4.2.9). Catalysed by uracil phosphoribosyltransferase: upp (Pcatena_15240); pyrimidine operon attenuation protein / uracil phosphoribosyltransferase: pyrR (Pcatena_07340).
  dUMP => dUDP. ATP + dUMP <=> ADP + dUDP (R02098, EC 2.7.4.9). Catalysed by dTMP kinase: tmk.
  dTTP => dTMP. dTTP + H2O <=> dTMP + Diphosphate (R11323, EC 3.6.1.-). Catalysed by nucleoside triphosphate pyrophosphatase: maf (Pcatena_08990).
  UTP => UMP. UTP + H2O <=> UMP + Diphosphate (R00662, EC 3.6.1.-). Catalysed by nucleoside triphosphate pyrophosphatase: maf.
  UTP => dUTP. UTP + Formate <=> dUTP + CO2 + H2O (R11635, EC 1.1.98.6). Catalysed by ribonucleoside-triphosphate reductase (formate): nrdD (Pcatena_08750).
  CTP => CMP. CTP + H2O <=> CMP + Diphosphate (R00515, EC 3.6.1.-). Catalysed by nucleoside triphosphate pyrophosphatase: maf.
  CMP <=> CDP. ATP + CMP <=> ADP + CDP (R00512, EC 2.7.4.25). Catalysed by CMP/dCMP kinase: cmk (Pcatena_08070).
  dCMP => dUMP. dCMP + H2O <=> dUMP + Ammonia (R01663, EC 3.5.4.12). Catalysed by dCMP deaminase: comEB (Pcatena_02590).
  dCMP <=> dCDP. ATP + dCMP <=> ADP + dCDP (R01665, EC 2.7.4.25). Catalysed by CMP/dCMP kinase: cmk.
  dCTP => dUTP. dCTP + H2O <=> dUTP + Ammonia (R02325, EC 3.5.4.13). Catalysed by dCTP deaminase: dcd (Pcatena_03350).
  CTP => dCTP. CTP + Formate <=> dCTP + CO2 + H2O (R11636, EC 1.1.98.6). Catalysed by ribonucleoside-triphosphate reductase (formate): nrdD.
